Organism: Rattus norvegicus (translated from human by orthology)

Regulation collected from pathway and interaction resources:
1. E2f4 regulates transcription of [this gene product] [HTRIdb; PMID 17531812]
2. Binding partners, no direction known: Smad1 [HPRD, SPIKE; PMID 15231748]; Smad9 [HPRD, SPIKE; PMID 15231748]

Target: LOC134479624
Identifier: F1M6S3